EMBL GEMs Deferribacter desulfuricans SSM1: Central Metabolism
Organism: Deferribacter desulfuricans SSM1
7 reactions and 11 genes.
The model file names no subsystems; reactions are grouped by the subsystem or pathway that their identifiers have in BiGG, VMH, KEGG or MetaCyc, so a group may be only a fragment of its pathway.

reaction | equation | compartment | EC | gene rule | PMID
Glycerol-3-phosphate dehydrogenase (FAD) | Flavin adenine dinucleotide oxidized + Glycerol 3-phosphate → Dihydroxyacetone phosphate + Flavin adenine dinucleotide reduced | cytosol | 1.1.99.5 | WP_013008282.1 | -
Gamma-hydroxybutyrate dehydrogenase (NADPH) | H+ + Nicotinamide adenine dinucleotide phosphate - reduced + Succinic semialdehyde ⇌ Gamma-hydroxybutyrate + Nicotinamide adenine dinucleotide phosphate | cytosol | 1.1.1.-, 1.1.1. | WP_013007379.1 | -
Isobutyryl-CoA mutase | Butanoyl-CoA ⇌ Isobutyryl-CoA | cytosol | 5.4.99.13 | WP_013007940.1 and WP_013008771.1 | -
2-ketoglutarate ferredoxin oxidoreductase | 2-Oxoglutarate + Coenzyme A + Ferredoxin (oxidized form 4:2) → CO2 + H+ + Succinyl-CoA + Ferredoxin (reduced form 4:2) | cytosol | - | WP_013007641.1 and WP_013007642.1 and WP_013007643.1 and WP_013007644.1 | -
3-oxoacid CoA-transferase (Succinyl-CoA: acetoacetate) | Acetoacetate + Succinyl-CoA → Acetoacetyl-CoA + Succinate | cytosol | 2.8.3.5 | WP_013008615.1 | -
Pyruvate synthase | Coenzyme A + Pyruvate + Ferredoxin (oxidized form 4:2) → Acetyl-CoA + CO2 + H+ + Ferredoxin (reduced form 4:2) | cytosol | - | WP_013007298.1 | -
Pyruvate,phosphate dikinase. | ATP + Phosphate + Pyruvate → AMP + H+ + Phosphoenolpyruvate + Diphosphate | cytosol | 2.7.9.1 | WP_013006994.1 | -

Genes: WP_013008282.1, WP_013007379.1, WP_013007940.1, WP_013008771.1, WP_013008615.1, WP_013007641.1, WP_013007642.1, WP_013007643.1, WP_013007644.1, WP_013007298.1, WP_013006994.1